Phosphotransferase system (PTS) - Umezawaea sp. Da 62-37
KEGG pathway ume02060
Organism: Umezawaea sp. Da 62-37 (Prokaryotes > Bacteria > Actinomycetota > Umezawaea)
The steps and any description are KEGG's general ones. This genome's genes are matched to them by orthology.
Class: Environmental Information Processing > Membrane transport

The phosphoenolpyruvate (PEP)-dependent phosphotransferase system (PTS) is a major mechanism used by bacteria for uptake of carbohydrates, particularly hexoses, hexitols, and disaccharides, where the source of energy is from PEP. The PTS consists of two general components, enzyme I (EI) and histidine phosphocarrier protein (HPr), and of membrane-bound sugar specific permeases (enzymes II). Each enzyme II (EII) complex consists of one or two hydrophobic integral membrane domains (domains C and D) and two hydrophilic domains (domains A and B). EII complexes may exist as distinct proteins or as a single multidomain protein. The PTS catalyzes the uptake of carbohydrates and their conversion into their respective phosphoesters during transport. There are four successive phosphoryl transfers in the PTS. Initial autophosphorylation of EI, using PEP as a substrate, is followed by transfer of the phosphoryl group from EI to HPr. EIIA catalyzes the self-phosphoryl transfer from HPr after which the phosphoryl group is transferred to histidine or cysteine residues of EIIB. The sugar is transported through the membrane-bound EIIC and is phosphorylated by the appropriate sugar-specific EIIB.

## Interactions and regulation (reference wiring, genes placed by orthology)
  Key: -> activation, -| inhibition, => induced expression, =| repressed expression, --- binding, -+- dissociation, ..> indirect effect, -/- lost interaction, ... state change.
  RM788_24945 [ptsI] -> RM788_39355 [ptsH] (phosphorylation)
  RM788_39355 [ptsH] -> RM788_39375 [crr]; RM788_39360 [nagE]; RM788_02480 [mtlA] (phosphorylation)
  RM788_39375 [crr] is linked to D-Glucose 6-phosphate (relation type not given)
  RM788_39360 [nagE] is linked to N-Acetyl-D-glucosamine 6-phosphate (relation type not given)
  RM788_39375 [crr] is linked to Maltose 6'-phosphate/D-Glucose 6-phosphate (relation type not given)
  RM788_39375 [crr] is linked to Arbutin 6-phosphate/Salicin 6-phosphate/6-Phospho-beta-D-glucosyl-(1,4)-D-glucose (relation type not given)
  RM788_39375 [crr] is linked to N-Acetylmuramic acid 6-phosphate (relation type not given)
  RM788_39375 [crr] is linked to alpha,alpha'-Trehalose 6-phosphate (relation type not given)
  RM788_02480 [mtlA] is linked to D-Mannitol 1-phosphate (relation type not given)
  D-Glucose is linked to RM788_39375 [crr] (relation type not given)
  N-Acetyl-D-glucosamine is linked to RM788_39360 [nagE] (relation type not given)
  Maltose/D-Glucose is linked to RM788_39375 [crr] (relation type not given)
  Arbutin/Salicin/Cellobiose is linked to RM788_39375 [crr] (relation type not given)
  alpha,alpha-Trehalose is linked to RM788_39375 [crr] (relation type not given)
  N-Acetylmuramate is linked to RM788_39375 [crr] (relation type not given)
  Mannitol is linked to RM788_02480 [mtlA] (relation type not given)

## Genes
  RM788_24945: putative PEP-binding protein [K08483; EC 2.7.3.9]
  RM788_39355: HPr family phosphocarrier protein [K02784]
  RM788_39375: PTS glucose transporter subunit IIA [K02777; EC 2.7.1.-]
  RM788_39360: PTS transporter subunit EIIC [K02804; EC 2.7.1.193]
  RM788_02480: PTS mannitol transporter subunit IICB [K02800; EC 2.7.1.197]

## Compounds on the reference map, across all species
Pyruvate; D-Glucose; Ascorbate; Phosphoenolpyruvate; Sucrose; D-Glucose 6-phosphate; D-Fructose; D-Galactose; N-Acetyl-D-glucosamine; D-Mannose; Cellobiose; Maltose; Lactose; D-Mannose 6-phosphate; D-Glucosamine; D-Glucosamine 6-phosphate; D-Fructose 1,6-bisphosphate; N-Acetyl-D-glucosamine 6-phosphate; Mannitol; D-Mannitol 1-phosphate; alpha,alpha'-Trehalose 6-phosphate; Nitrogen; D-Sorbitol; alpha,alpha-Trehalose; D-Fructose 1-phosphate; Sorbitol 6-phosphate; D-Galactose 6-phosphate; N-Acetyl-D-galactosamine; Salicin; Sorbose; Chitobiose; Galactitol; D-Glucoside; D-Galactosamine; N-Acetylmuramate; Sorbose 1-phosphate; Maltose 6'-phosphate; 2-Amino-2-deoxy-D-gluconate; 6-Phospho-beta-D-glucosyl-(1,4)-D-glucose; Lactose 6'-phosphate; Arbutin; Arbutin 6-phosphate; Salicin 6-phosphate; Galactitol 1-phosphate; N-Acetyl-D-galactosamine 6-phosphate; D-Galactosamine 6-phosphate; 2-O-(alpha-D-Mannosyl)-D-glycerate; L-Ascorbate 6-phosphate; Fructoselysine; Fructoselysine 6-phosphate; Sucrose 6-phosphate; N-Acetylmuramic acid 6-phosphate; 2-O-(6-Phospho-alpha-mannosyl)-D-glycerate; D-Glucosaminate-6-phosphate; Glucoselysine; Glucoselysine-6-phosphate; N,N'-Diacetylchitobiose 6'-phosphate

## Related pathways
  Fructose and mannose metabolism
